A KEGG organism pathway
Organism: Nocardioides panacisoli (Prokaryotes > Bacteria > Actinomycetota > Nocardioides)
Projected from a reference pathway through KEGG orthologs, so not all of it need apply to this organism.

[Interactions and regulation (reference wiring, genes placed by orthology)]
* beta-Lactam antibiotics inhibits mrdA and KUV85_03375 [ftsI].
* beta-Lactam antibiotics activates KUV85_06985 [blaR1].

[Genes]
* KUV85_06985: M56 family metallopeptidase [K02172]
* mrdA (KUV85_01750): penicillin-binding protein 2 [K05515; EC 3.4.16.4]
* KUV85_03375: penicillin-binding protein 2 [K03587; EC 3.4.16.4]

The pathway described above: beta-Lactam resistance - Nocardioides panacisoli
KEGG pathway npc01501
Class: Human Diseases > Drug resistance: antimicrobial
